# Neuroactive ligand signaling - Kwoniella botswanensis
KEGG pathway kbo04082
Organism: Kwoniella botswanensis (Eukaryotes > Fungi > Basidiomycetes > Tremellomycetes)
The steps and any description are KEGG's general ones. This genome's genes are matched to them by orthology.
Only part of this genome's gene assignments is listed here.
Class: Environmental Information Processing > Signaling molecules and interaction

Interactions and regulation (reference wiring, genes placed by orthology):
  Key: -> activation, -| inhibition, => induced expression, =| repressed expression, --- binding, -+- dissociation, ..> indirect effect, -/- lost interaction, ... state change.
  4-Aminobutanoate is linked to L199_001582/L199_008178 (relation type not given)
  Glycine is linked to L199_001582/L199_008178 (relation type not given)

Genes:
  L199_005372 (90016356): protein kinase A [K04345; EC 2.7.11.11]
  L199_005707 (90016691): protein kinase A [K04345; EC 2.7.11.11]
  L199_003870 (90014854): guanine nucleotide-binding protein G(I)/G(S)/G(T) subunit beta-1 [K04536]
  L199_005637 (90016621): guanine nucleotide-binding protein G(i) subunit alpha [K04630]
  L199_005885 (90016869): guanine nucleotide-binding protein G(i) subunit alpha [K04630]
  L199_001582 (90012569): solute carrier family 32 (vesicular inhibitory amino acid transporter) [K15015]
  L199_008178 (90019162): solute carrier family 32 (vesicular inhibitory amino acid transporter) [K15015]
